Disease: juvenile absence epilepsy 1
Species: Mus musculus
Database: Rat Genome Database disease ontology annotations
Description: A juvenile absence epilepsy that has material basis in heterozygous mutation in EFHC1 on 6p12.2.
Identifier: DOID:0111324
Synonyms: EJA1; JAE1
Parent terms: is a juvenile absence epilepsy
Evidence codes: ISO sequence orthology

Genes annotated directly (1):
- Efhc1 (EF-hand domain (C-terminal) containing 1): ISO from ClinVar PMID:15258581 | susceptibility, ISO from OMIM
